EMBL GEMs Oceanobacillus timonensis Marseille P3532: Murein Biosynthesis
Organism: Oceanobacillus timonensis Marseille P3532
7 reactions and 6 genes.
The model file names no subsystems; reactions are grouped by the subsystem or pathway that their identifiers have in BiGG, VMH, KEGG or MetaCyc, so a group may be only a fragment of its pathway.

1. Murein D,D-carboxypeptidase (murein5p3p) (periplasm), EC 3.4.16.4
   H2O + Two linked disacharide pentapeptide and tripeptide murein units (uncrosslinked, middle of chain) => D-Alanine + Two linked disacharide tetrapeptide and tripeptide murein units (uncrosslinked, middle of chain)  (periplasm)
   Genes: WP_080871865.1

2. Murein polymerizing transglycosylase
   2 Undecaprenyl-diphospho-N-acetylmuramoyl-(N-acetylglucosamine)-L-ala-D-glu-meso-2,6-diaminopimeloyl-D-ala-D-ala [cytosol] => 2 H+ [cytosol] + 2 Undecaprenyl diphosphate [cytosol] + Two linked disacharide pentapeptide murein units (uncrosslinked, middle of chain) [periplasm]
   Genes: WP_080872311.1 or WP_080874839.1

3. Murein crosslinking transpeptidase 1A:(A2pm->D-ala) (periplasm)
   Two linked disacharide pentapeptide murein units (uncrosslinked, middle of chain) => D-Alanine + Two disacharide linked murein units, pentapeptide crosslinked tetrapeptide (A2pm->D-ala) (middle of chain)  (periplasm)
   Genes: WP_080873238.1 or WP_080874614.1 or WP_080875830.1

4. Murein D,D-carboxypeptidase (murein5px4p) (periplasm), EC 3.4.16.4
   H2O + Two disacharide linked murein units, pentapeptide crosslinked tetrapeptide (A2pm->D-ala) (middle of chain) => D-Alanine + Two disacharide linked murein units, tetrapeptide corsslinked tetrapeptide (A2pm->D-ala) (middle of chain)  (periplasm)
   Genes: WP_080871865.1

5. Murein crosslinking transpeptidase 1B:(A2pm->A2pm) (periplasm)
   Two linked disacharide pentapeptide murein units (uncrosslinked, middle of chain) => D-Alanyl-D-alanine + Two disacharide linked murein units, pentapeptide corsslinked tripeptide (A2pm->A2pm) (middle of chain)  (periplasm)
   Genes: WP_080875830.1

6. Murein D,D-carboxypeptidase (murein5p5p) (periplasm), EC 3.4.16.4
   H2O + Two linked disacharide pentapeptide murein units (uncrosslinked, middle of chain) => D-Alanine + Two linked disacharide pentapeptide and tetrapeptide murein units (uncrosslinked, middle of chain)  (periplasm)
   Genes: WP_080871865.1

7. Murein D,D-carboxypeptidase (murein5p4p) (periplasm), EC 3.4.16.4
   H2O + Two linked disacharide pentapeptide and tetrapeptide murein units (uncrosslinked, middle of chain) => D-Alanine + Two linked disacharide tetrapeptide murein units (uncrosslinked, middle of chain)  (periplasm)
   Genes: WP_080871865.1

Genes: WP_080873238.1, WP_080874614.1, WP_080875830.1, WP_080871865.1, WP_080872311.1, WP_080874839.1